3-deoxy-D-manno-octulosonate biosynthesis in Cryomorpha ignava

Class: Carbohydrate biosynthesis. Proteins placed by automatic annotation (unreviewed entries).

Sub-pathway: 3-deoxy-D-manno-octulosonate from D-ribulose 5-phosphate
Step 2 of 3: 3-deoxy-8-phosphooctulonate synthase (EC 2.5.1.55). Genes: kdsA (G3O08_02730, A0A7K3WL93)
  D-arabinose 5-phosphate + phosphoenolpyruvate + H2O = 3-deoxy-alpha-D-manno-2-octulosonate-8-phosphate + phosphate [RHEA:14053]
